A KEGG organism pathway
Organism: Symmachiella dynata (Prokaryotes > Bacteria > Planctomycetota > Symmachiella)
Projected from a reference pathway through KEGG orthologs, so not all of it need apply to this organism.

Reaction sequence 1 (genes listed for only part of it)
1. Acetyl-CoA + Oxaloacetate <=> Citrate. Citrate + CoA <=> Acetyl-CoA + H2O + Oxaloacetate (R00351, EC 2.3.3.1, 2.3.3.5). Catalysed by citrate synthase: gltA2 (Mal52_00570); 2-methylcitrate synthase: citZ_1 (Mal52_24670), citZ_2 (Mal52_54610).
2. Citrate <=> cis-Aconitate. Citrate <=> cis-Aconitate + H2O (R01325, EC 4.2.1.3). Catalysed by aconitate hydratase A / 2-methylisocitrate dehydratase: acn (Mal52_21950).
3. cis-Aconitate <=> Isocitrate. Isocitrate <=> cis-Aconitate + H2O (R01900, EC 4.2.1.3). Catalysed by aconitate hydratase A / 2-methylisocitrate dehydratase: acn.
4. Isocitrate => Glyoxylate. Reaction R00479. No gene is listed for this step.
5. Acetyl-CoA + Glyoxylate => (S)-Malate. Reaction R00472 or R00473 then R10612. No gene is listed for this step.
6. (S)-Malate <=> Oxaloacetate. (S)-Malate + NAD+ <=> Oxaloacetate + NADH + H+ (R00342, EC 1.1.1.37). Catalysed by malate dehydrogenase: mdh_1 (Mal52_15170).

Further reactions
Acetyl-CoA => Acetoacetyl-CoA. 2 Acetyl-CoA <=> CoA + Acetoacetyl-CoA (R00238, EC 2.3.1.9). Catalysed by acetyl-CoA C-acetyltransferase: thlA (Mal52_43760).
Glycolate + Oxygen <=> Glyoxylate + Hydrogen peroxide (R00475, EC 1.1.3.15). Catalysed by glycolate dehydrogenase iron-sulfur subunit: lutA (Mal52_21490).
Hydrogen peroxide => Oxygen. 2 Hydrogen peroxide <=> Oxygen + 2 H2O (R00009, EC 1.11.1.6). Catalysed by catalase: katA (Mal52_55350).
Glyoxylate + L-Glutamate => 2-Oxoglutarate + Glycine. Glycine + 2-Oxoglutarate <=> Glyoxylate + L-Glutamate (R00372, EC 2.6.1.44, 2.6.1.-). Catalysed by alanine-glyoxylate transaminase / serine-glyoxylate transaminase / serine-pyruvate transaminase: pucG (Mal52_08520); 2-aminoadipate transaminase: lysN (Mal52_15990).
Glyoxylate => Glycine. L-Alanine + Glyoxylate <=> Pyruvate + Glycine (R00369, EC 2.6.1.44, 2.6.1.-). Catalysed by alanine-glyoxylate transaminase / serine-glyoxylate transaminase / serine-pyruvate transaminase: pucG; 2-aminoadipate transaminase: lysN.
Glycine => L-Serine. 5,10-Methylenetetrahydrofolate + Glycine + H2O <=> Tetrahydrofolate + L-Serine (R00945, EC 2.1.2.1). Catalysed by glycine hydroxymethyltransferase: glyA (Mal52_20360).
L-Serine + Glyoxylate <=> Hydroxypyruvate + Glycine (R00588, EC 2.6.1.45). Catalysed by alanine-glyoxylate transaminase / serine-glyoxylate transaminase / serine-pyruvate transaminase: pucG.
Hydroxypyruvate => D-Glycerate. D-Glycerate + NAD+ <=> Hydroxypyruvate + NADH + H+ (R01388, EC 1.1.1.26). Catalysed by glyoxylate reductase: ghrB_2 (Mal52_24580).
Glycine => Ammonia. Glycine + Tetrahydrofolate + NAD+ <=> 5,10-Methylenetetrahydrofolate + Ammonia + CO2 + NADH + H+ (R01221, EC 1.4.1.27). Catalysed by glycine cleavage system P protein (glycine dehydrogenase) subunit 1: gcvPA (Mal52_26220); glycine cleavage system P protein (glycine dehydrogenase) subunit 2: gcvPB (Mal52_26230); dihydrolipoyl dehydrogenase: lpd (Mal52_17230), lpdA (Mal52_33730); glycine cleavage system T protein (aminomethyltransferase): gcvT_1 (Mal52_23680); glycine cleavage system H protein: gcvH_1 (Mal52_26210), gcvH_2 (Mal52_49200).
Formate <=> CO2. Formate + NAD+ <=> H+ + CO2 + NADH (R00519, EC 1.17.1.9). Catalysed by formate dehydrogenase major subunit: Mal52_43520; formate dehydrogenase beta subunit: nqo1 (Mal52_43510).
Glycolate => Glyoxylate. Glycolate + Acceptor <=> Glyoxylate + Reduced acceptor (R00476, EC 1.1.99.14). Catalysed by glycolate dehydrogenase iron-sulfur subunit: lutA.
Glycolate <=> Glyoxylate. Glycolate + NAD+ <=> Glyoxylate + NADH + H+ (R00717, EC 1.1.1.26). Catalysed by glyoxylate reductase: ghrB_2.
L-Glutamate => L-Glutamine. ATP + L-Glutamate + Ammonia <=> ADP + Orthophosphate + L-Glutamine (R00253, EC 6.3.1.2). Catalysed by glutamine synthetase: glnA_1 (Mal52_01970), glnA_2 (Mal52_15610), glnA_3 (Mal52_45460), glnA_4 (Mal52_48490).
Hydroxypyruvate <=> 2-Hydroxy-3-oxopropanoate (R01394, EC 5.3.1.22). Catalysed by hydroxypyruvate isomerase: hyi (Mal52_53980).
D-Glycerate => 2-Phospho-D-glycerate. D-Glycerate + ATP <=> 2-Phospho-D-glycerate + ADP (R08572, EC 2.7.1.165). Catalysed by glycerate 2-kinase: ttuD (Mal52_39230).
Acetate => Acetyl-CoA. ATP + Acetate + CoA <=> AMP + Diphosphate + Acetyl-CoA (R00235, EC 6.2.1.1). Catalysed by acetyl-CoA synthetase: acsA (Mal52_03070).
4-Hydroxy-2-oxoglutarate <=> Pyruvate + Glyoxylate (R00470, EC 4.1.3.42). Catalysed by 2-dehydro-3-deoxyphosphogluconate aldolase / (4S)-4-hydroxy-2-oxoglutarate aldolase: kdgA (Mal52_14100).
N-Formylderivatives => Formate. 10-Formyltetrahydrofolate + H2O <=> Formate + Tetrahydrofolate (R00944, EC 3.5.1.10). Catalysed by formyltetrahydrofolate deformylase: purU (Mal52_04270).
meso-Tartaric acid <=> 2-Hydroxy-3-oxosuccinate. meso-Tartaric acid + NAD+ <=> 2-Hydroxy-3-oxosuccinate + NADH + H+ (R02545, EC 1.1.1.93). Catalysed by tartrate dehydrogenase/decarboxylase / D-malate dehydrogenase: dmlA (Mal52_10390).
(R,R)-Tartaric acid <=> 2-Hydroxy-3-oxosuccinate. (R,R)-Tartaric acid + NAD+ <=> 2-Hydroxy-3-oxosuccinate + NADH + H+ (R06180, EC 1.1.1.93). Catalysed by tartrate dehydrogenase/decarboxylase / D-malate dehydrogenase: dmlA.

The pathway described above: Glyoxylate and dicarboxylate metabolism - Symmachiella dynata
KEGG pathway sdyn00630
Class: Metabolism > Carbohydrate metabolism

Modules complete in this genome
Glycine cleavage system (M00621)
